EMBL GEMs Sporomusa acidovorans Mol: genome-scale metabolic model of Sporomusa acidovorans Mol
Built automatically with CarveMe from the RefSeq genome (Machado et al. 2018, PMID 30192979).

The model has 1836 reactions, 1279 metabolites and 1043 genes. Metabolites by compartment: cytosol 878, periplasm 218, extracellular space 183.
The model file names no subsystems; reactions are grouped by the subsystem or pathway that their identifiers have in BiGG, VMH, KEGG or MetaCyc, so a group may be only a fragment of its pathway.

Subsystems (reactions, genes):
- Exchange and demand reactions: 183, 0
- Transport, Inner Membrane: 164, 92
- Cofactor and Prosthetic Group Biosynthesis: 125, 104
- Glycerophospholipid metabolism: 121, 15
- Cell Envelope Biosynthesis: 111, 53
- Alternate Carbon Metabolism: 105, 111
- Transport: 99, 125
- Nucleotide Salvage Pathway: 92, 64
- Transport, Outer Membrane Porin: 83, 1
- Lipopolysaccharide Biosynthesis / Recycling: 56, 22
- Transport, extracellular: 50, 44
- Membrane Lipid Metabolism: 42, 20
- Arginine and proline metabolism: 33, 36
- Inorganic Ion Transport and Metabolism: 27, 16
- Murein Recycling: 26, 14
- Reactions with no subsystem: 25, 24
- Purine and Pyrimidine Biosynthesis: 24, 26
- Tyrosine, Tryptophan, and Phenylalanine Metabolism: 22, 37
- Glycolysis / Gluconeogenesis: 21, 35
- Valine, leucine, and isoleucine metabolism: 20, 24
- Methionine Metabolism: 19, 20
- Amino acids and related molecules: 18, 15
- Transport, Outer Membrane: 17, 10
- Folate Metabolism: 15, 16
- Histidine metabolism: 15, 15
- Threonine and Lysine Metabolism: 14, 23
- Oxidative Phosphorylation: 14, 21
- Cysteine Metabolism: 11, 17
- Murein Biosynthesis: 11, 6
- Central Metabolism: 10, 20
- Pyruvate metabolism: 10, 15
- Pentose phosphate pathway: 10, 11
- Energy Metabolism: 10, 18
- Alanine and Aspartate Metabolism: 9, 14
- Nitrogen metabolism: 9, 9
- Amino Acid Metabolism: 8, 10
- Vitamins and Cofactor Biosynthesis: 8, 8
- Citric Acid Cycle: 7, 13
- Glycine and Serine Metabolism: 7, 14
- Lipids: 6, 3
- Methylglyoxal Metabolism: 6, 6
- Carbohydrates and related molecules: 6, 3
- Glutamate metabolism: 6, 8
- Aromatic Compounds Degradation, B Ketoadipate pathway: 5, 2
- Butanoate metabolism: 5, 10
- Aromatic Compound degradation: 5, 3
- Anaplerotic Reactions: 5, 6
- Sulfur metabolism: 5, 4
- PHAs Metabolism: 4, 1
- Aromatic Compounds Degradation, Toluene Pathway: 4, 2
- Lysine biosynthesis: 4, 4
- Nucleotide Metabolism: 4, 5
- Wood Ljungadhl Pathway: 4, 13
- Pyrimidine metabolism: 4, 4
- Fructose and mannose metabolism: 4, 7
- Glycolysis: 3, 1
- Tyrosine metabolism: 3, 3
- Fatty Acid Degradation: 3, 5
- Riboflavin metabolism: 3, 3
- Glycerolipid metabolism: 3, 5
- 4 hydroxyphenylacetate catabolism: 3, 3
- Pyrimidine catabolism: 3, 2
- Fatty acid activation: 3, 3
- Glyoxylate Metabolism: 3, 3
- Glycine, serine, alanine, and threonine metabolism: 3, 2
- Fatty acid synthesis: 3, 2
- Aromatic Acid Breakdown: 2, 2
- Tryptophan metabolism: 2, 7
- Alternate Carbon and Nitrogen source, Amines and Polyamines Metabolism: 2, 1
- Other Amino Acid Metabolism: 2, 2
- cyanophycin metabolism: 2, 2
- Membrane bioenergetics: 2, 2
- Secondary transporters: 2, 3
- Purine metabolism: 2, 1
- Lysine metabolism: 2, 1
- Fatty Acid Metabolism: 2, 0
- Glycine, serine and threonine metabolism: 2, 5
- Glyoxylate and dicarboxylate metabolism: 2, 3
- NAD Metabolism: 2, 2
- Biomass and maintenance functions: 2, 4
- TCA cycle: 2, 6
- Gluconeogenesis: 2, 1
- Benzoate degradation: 1, 0
- Aminosugars metabolism: 1, 1
- Alternate Carbon, Butanediol Metabolism: 1, 4
- Nucleotides: 1, 1
- IMP Biosynthesis: 1, 1
- Stickland Reaction: 1, 1
- Ubiquinone Biosynthesis: 1, 1
- Phenylalanine, tyrosine and tryptophan biosynthesis: 1, 2
- beta-Alanine metabolism: 1, 0
- Coenzymes and prosthetic groups: 1, 1
- Cellulose Metabolism: 1, 1
- Other function: 1, 1
- Folate biosynthesis: 1, 1
- Valine, leucine and isoleucine degradation: 1, 0
- Methane metabolism: 1, 2
- Galactose metabolism: 1, 1
- One carbon pool by folate: 1, 1
- Putative Transporters: 1, 1
- Nitrite metabolism: 1, 1
- Terpenoid backbone biosynthesis: 1, 1
- Citrate cycle (TCA cycle): 1, 1
- Fatty acid elongation: 1, 2
- Anaplerotic Pathway: 1, 3
- Starch and sucrose metabolism: 1, 1
- 1 2 Propanediol Catabolism: 1, 2
- Inositol Metabolism: 1, 1
- Nicotinate and nicotinamide metabolism: 1, 1
- Nitrate Reduction Pathway: 1, 3
- Propanoate metabolism: 1, 2
- Respiration: 1, 1
- Nucleotides and nucleic acids: 1, 1
- Vitamin B6 metabolism: 1, 1
- Raffinose Metabolism: 1, 1
- Glycogen and sucrose metabolism: 1, 0
- SUCC transport: 1, 1
- FUM transport: 1, 1
- SUC transport: 1, 0
- Lipopolysaccharide biosynthesis: 1, 1
- Cofactor and Prosthetic Group Metabolism: 1, 4
- ATP-driven transport: 1, 5
- Thiamine metabolism: 1, 0
- UREA CYCLE: 1, 7
- Transport, ABC system: 1, 5

Biomass reaction Biomass reaction: 0.000215957 10-Formyltetrahydrofolate + 0.497466 L-Alanine + 0.000215957 S-Adenosyl-L-methionine + 0.286451 L-Arginine + 0.233442 L-Asparagine + 0.233442 L-Aspartate + 52.4155 ATP + 0.00504062 Calcium + 0.00504062 Chloride + 0.000557809 Coenzyme A + 9.68419e-05 Co2+ + 0.129292 CTP + 0.000686609 Cu2+ + 0.0886878 L-Cysteine + 0.0253397 DATP + 0.0261638 DCTP + 0.0261638 DGTP + 0.0253397 DTTP + 0.000215957 Flavin adenine dinucleotide oxidized + 0.00650293 Fe2+ + 0.00756142 Fe3+ + 0.254849 L-Glutamine + 0.254849 L-Glutamate + 0.59329 Glycine + 0.208303 GTP + 47.0666 H2O + 0.0917461 L-Histidine + 0.281354 L-Isoleucine + 0.189029 Potassium + 0.436303 L-Leucine + 0.332324 L-Lysine + 0.148832 L-Methionine + 0.00840103 Magnesium + 0.000215957 5,10-Methylenetetrahydrofolate + 0.000669178 Mn2+ + 9.68419e-05 Menaquinol 8 + 0.00177318 Nicotinamide adenine dinucleotide + 0.000432883 Nicotinamide adenine dinucleotide phosphate + 0.179414 L-Phenylalanine + 0.214074 L-Proline + 0.000215957 Pyridoxal 5'-phosphate + 0.000215957 Riboflavin + 0.208977 L-Serine + 0.004201 Sulfate + 0.000215957 5,6,7,8-Tetrahydrofolate + 0.000215957 Thiamine diphosphate + 0.245675 L-Threonine + 0.0550478 L-Tryptophan + 0.133541 L-Tyrosine + 0.0968419 Undecaprenyl-diphospho-N-acetylmuramoyl-(N-acetylglucosamine)-L-ala-D-glu-meso-2,6-diaminopimeloyl-D-ala-D-ala + 0.139553 UTP + 0.409798 L-Valine + 0.000330231 Zinc => 52.2462 ADP + 52.2462 H+ + 52.242 Phosphate + 0.749462 Diphosphate